# Biosynthesis of enediyne antibiotics - Microlunatus elymi
KEGG pathway mik01059
Organism: Microlunatus elymi (Prokaryotes > Bacteria > Actinomycetota > Microlunatus)
The steps and any description are KEGG's general ones. This genome's genes are matched to them by orthology.
Only part of this genome's gene assignments is listed here.
Class: Metabolism > Metabolism of terpenoids and polyketides

[Genes]
  FOE78_01285: epoxide hydrolase [K21159]
